Pathway: Methane metabolism - Chryseobacterium joostei
KEGG pathway cjt00680
Organism: Chryseobacterium joostei (Prokaryotes > Bacteria > Bacteroidota > Chryseobacterium)
Projected from a reference pathway through KEGG orthologs, so not all of it need apply to this organism.
Class: Metabolism > Energy metabolism

Methane is metabolized principally by methanotrophs and methanogens in the global carbon cycle. Methanotrophs consume methane as the only source of carbon, while methanogens produce methane as a metabolic byproduct. Methylotrophs, which are microorganisms that can obtain energy for growth by oxidizing one-carbon compounds, such as methanol and methane, are situated between methanotrophs and methanogens. Methanogens can obtain energy for growth by converting a limited number of substrates to methane under anaerobic conditions. Three types of methanogenic pathways are known: CO2 to methane, methanol to methane, and acetate to methane. Methanogens use 2-mercaptoethanesulfonate (CoM; coenzyme M) as the terminal methyl carrier in methanogenesis and have four enzymes for CoM biosynthesis. Coenzyme B-Coenzyme M heterodisulfide reductase (Hdr), requiring for the final reaction steps of methanogenic pathway, is divided into two types: cytoplasmic HdrABC in most methanogens and membrane-bound HdrED in Methanosarcina species. In methanotrophs and methyltrophs methane is oxidized to form formaldehyde, which is at the diverging point for further oxidation to CO2 for energy source and assimilation for biosynthesis. There are three pathways that convert formaldehyde to C2 or C3 compounds: serine pathway, ribulose monophosphate pathway, and xylulose monophosphate pathway. The first two pathways are found in prokaryotes and the third is found in yeast. As a special case of methylotrophs, various amines can be used as carbon sources in trimethylamine metabolism.

[Serine biosynthesis, glycerate-3P => serine (module M00020, partly present)]
(1) 3-Phospho-D-glycerate => 3-Phosphonooxypyruvate. 3-Phospho-D-glycerate + NAD+ <=> 3-Phosphonooxypyruvate + NADH + H+ (R01513, EC 1.1.1.95). Catalysed by D-3-phosphoglycerate dehydrogenase / 2-oxoglutarate reductase: EG359_01360, EG359_13315, EG359_22305.
(2) 3-Phosphonooxypyruvate => O-Phospho-L-serine. O-Phospho-L-serine + 2-Oxoglutarate <=> 3-Phosphonooxypyruvate + L-Glutamate (R04173, EC 2.6.1.52). Catalysed by phosphoserine aminotransferase: serC (EG359_01365).
(3) O-Phospho-L-serine => L-Serine. Reaction R00582. No gene is listed for this step.

[Formaldehyde assimilation, xylulose monophosphate pathway (module M00344, partly present)]
(1) Formaldehyde => Glycerone. Reaction R01440. No gene is listed for this step.
(2) Glycerone => Glycerone phosphate. Reaction R01011. No gene is listed for this step.
(3) Glycerone phosphate <=> D-Fructose 1,6-bisphosphate. D-Fructose 1,6-bisphosphate <=> Glycerone phosphate + D-Glyceraldehyde 3-phosphate (R01068, EC 4.1.2.13). Catalysed by fructose-bisphosphate aldolase, class II: fbaA (EG359_15005).
(4) D-Fructose 1,6-bisphosphate => D-Fructose 6-phosphate. D-Fructose 1,6-bisphosphate + H2O <=> D-Fructose 6-phosphate + Orthophosphate (R00762, EC 3.1.3.11). Catalysed by fructose-1,6-bisphosphatase I: EG359_08360.

[Further reactions]
* Glycine => L-Serine. 5,10-Methylenetetrahydrofolate + Glycine + H2O <=> Tetrahydrofolate + L-Serine (R00945, EC 2.1.2.1). Catalysed by glycine hydroxymethyltransferase: EG359_09515.
* 2-Phospho-D-glycerate <=> Phosphoenolpyruvate. 2-Phospho-D-glycerate <=> Phosphoenolpyruvate + H2O (R00658, EC 4.2.1.11). Catalysed by enolase 1/2/3: EG359_16985.
* Phosphoenolpyruvate => Oxaloacetate. Orthophosphate + Oxaloacetate <=> H2O + Phosphoenolpyruvate + CO2 (R00345, EC 4.1.1.31). Catalysed by phosphoenolpyruvate carboxylase: EG359_00225.
* Oxaloacetate => (S)-Malate. (S)-Malate + NAD+ <=> Oxaloacetate + NADH + H+ (R00342, EC 1.1.1.37). Catalysed by malate dehydrogenase: EG359_08820.
* Coenzyme M 7-mercaptoheptanoylthreonine-phosphate heterodisulfide => Coenzyme B + Coenzyme M. Coenzyme M 7-mercaptoheptanoylthreonine-phosphate heterodisulfide + Dihydromethanophenazine <=> Coenzyme B + Coenzyme M + Methanophenazine (R04540, EC 1.8.98.1). Catalysed by heterodisulfide reductase subunit D: EG359_13505.
* Acetate <=> Acetyl-CoA. ATP + Acetate + CoA <=> AMP + Diphosphate + Acetyl-CoA (R00235, EC 6.2.1.1). Catalysed by acetyl-CoA synthetase: acs (EG359_00365).
* (2R)-3-Sulfolactate => 3-Sulfopyruvate. (2R)-3-Sulfolactate + NAD+ <=> 3-Sulfopyruvate + NADH + H+ (R07136, EC 1.1.1.37). Catalysed by malate dehydrogenase: EG359_08820.
* D-Fructose 6-phosphate => D-Fructose 1,6-bisphosphate. ATP + D-Fructose 6-phosphate <=> ADP + D-Fructose 1,6-bisphosphate (R00756, EC 2.7.1.11). Catalysed by 6-phosphofructokinase 1: pfkA (EG359_11080); 6-phosphofructokinase 2: EG359_06580.
* L-Serine => 5,10-Methylenetetrahydromethanopterin. L-Serine + 5,6,7,8-Tetrahydromethanopterin <=> 5,10-Methylenetetrahydromethanopterin + Glycine + H2O (R09099, EC 2.1.2.1). Catalysed by glycine hydroxymethyltransferase: EG359_09515.
* 2-Phospho-D-glycerate <=> 3-Phospho-D-glycerate (R01518, EC 5.4.2.11, 5.4.2.12). Catalysed by 2,3-bisphosphoglycerate-dependent phosphoglycerate mutase: EG359_03010; 2,3-bisphosphoglycerate-independent phosphoglycerate mutase: EG359_01555.

[Compounds on the reference map, across all species]
CO2; Pyruvate; Acetyl-CoA; Acetate; Oxaloacetate; Glycine; Glyoxylate; Formate; L-Serine; Formaldehyde; Phosphoenolpyruvate; L-Tyrosine; D-Fructose 6-phosphate; Tetrahydrofolate; Glycerone phosphate; D-Glyceraldehyde 3-phosphate; Methanol; 5,10-Methylenetetrahydrofolate; (S)-Malate; Hydroxypyruvate; Glycerone; 3-Phospho-D-glycerate; D-Ribulose 5-phosphate; Methylamine; Acetyl phosphate; D-Xylulose 5-phosphate; CO; D-Glycerate; 2-Oxoadipate; D-Fructose 1,6-bisphosphate; Tyramine; Dimethylamine; Trimethylamine; Sulfoacetaldehyde; 2-Phospho-D-glycerate; Methanofuran; Coenzyme F420; Formylmethanofuran; O-Phospho-L-serine; S-Formylglutathione; N-Methyl-L-glutamate; Reduced coenzyme F420; Trimethylamine N-oxide; 5,6,7,8-Tetrahydromethanopterin; 5-Formyl-5,6,7,8-tetrahydromethanopterin; Methane; 3-Phosphonooxypyruvate; Coenzyme M; 2-(Methylthio)ethanesulfonate; 5,10-Methenyltetrahydromethanopterin; L-Malyl-CoA; 5,10-Methylenetetrahydromethanopterin; 5-Methyl-5,6,7,8-tetrahydromethanopterin; Coenzyme B; 5-Amino-6-(1-D-ribitylamino)uracil; Coenzyme M 7-mercaptoheptanoylthreonine-phosphate heterodisulfide; 3-Sulfopyruvate; D-arabino-Hex-3-ulose 6-phosphate; (2R)-O-Phospho-3-sulfolactate; (2R)-3-Sulfolactate; S-(Hydroxymethyl)glutathione; (R)-(Homo)2-citrate; 2-Oxopimelate; 2-Oxosuberate; 7-Oxoheptanoic acid; 7-Mercaptoheptanoic acid; 7-Mercaptoheptanoylthreonine; (-)-threo-Iso(homo)2-citrate; (R)-(Homo)3-citrate; (-)-threo-Iso(homo)3-citrate; 5-Methyl-H4SPT; Tetrahydrosarcinapterin; Coenzyme F420-3; Coenzyme F420-1; Coenzyme F420-0; 7,8-Didemethyl-8-hydroxy-5-deazariboflavin; (2S)-Lactyl-2-diphospho-5'-guanosine; (2S)-2-Phospholactate; cis-(Homo)2-aconitate; cis-(Homo)3-aconitate; gamma-Glutamyltyramine; (5-Formylfuran-3-yl)methyl phosphate; [5-(Aminomethyl)furan-3-yl]methyl phosphate; [5-(Aminomethyl)furan-3-yl]methyl diphosphate; (4-{4-[2-(gamma-L-Glutamylamino)ethyl]phenoxymethyl}furan-2-yl)methanamine; 5-Amino-5-(4-hydroxybenzyl)-6-(D-ribitylimino)-5,6-dihydrouracil; Dehydro coenzyme F420-0; Enolpyruvoyl-2-diphospho-5'-guanosine

[Related pathways]
* Glycolysis / Gluconeogenesis; Pentose phosphate pathway; Glycine, serine and threonine metabolism; Lysine biosynthesis; Glyoxylate and dicarboxylate metabolism; Other carbon fixation pathways; Riboflavin metabolism; Folate biosynthesis; Nitrogen metabolism; Sulfur metabolism
